Organism: Zea mays
Source: MapMan bin assignment (PLAZA 5.0)

Genes assigned to this bin (3):
- LOC100281020 (plastoquinol-plastocyanin reductase)
- LOC100283789 (plastoquinol-plastocyanin reductase)
- Zm00001eb214070

MapMan bin: Photosynthesis > photophosphorylation > cytochrome b6/f complex > component PetM/VII
Identifier: 1.1.2.7
Parent bin: Photosynthesis > photophosphorylation > cytochrome b6/f complex
